Pentose phosphate pathway in Gluconacetobacter tumulisoli

Class: Carbohydrate degradation. Proteins placed by automatic annotation (unreviewed entries).

Sub-pathway: D-ribose 5-phosphate from D-ribulose 5-phosphate (non-oxidative stage)
Step 1 of 1: ribose-5-phosphate isomerase (EC 5.3.1.6). Genes: rpiA (HLH28_07715, A0A7W4K720)
  aldehydo-D-ribose 5-phosphate = D-ribulose 5-phosphate [RHEA:14657]

Sub-pathway: D-glyceraldehyde 3-phosphate and beta-D-fructose 6-phosphate from D-ribose 5-phosphate and D-xylulose 5-phosphate (non-oxidative stage)
Step 2 of 3: transaldolase (EC 2.2.1.2). Genes: tal (HLH28_07745, A0A7W4PL59)
  D-sedoheptulose 7-phosphate + D-glyceraldehyde 3-phosphate = D-erythrose 4-phosphate + beta-D-fructose 6-phosphate [RHEA:17053]

Sub-pathway: D-ribulose 5-phosphate from D-glucose 6-phosphate (oxidative stage)
Step 1 of 3: glucose-6-phosphate dehydrogenase (NADP(+)) (EC 1.1.1.49); glucose-6-phosphate dehydrogenase [NAD(P)(+)] (EC 1.1.1.363). Genes: zwf (HLH28_02290, A0A7W4K570), zwf (HLH28_07735, A0A7W4K6X2), zwf (HLH28_11285, A0A7W4K874)
  D-glucose 6-phosphate + NADP(+) = 6-phospho-D-glucono-1,5-lactone + NADPH + H(+) [RHEA:15841]
Step 2 of 3: 6-phosphogluconolactonase (EC 3.1.1.31). Genes: pgl (HLH28_07720, A0A7W4K704)
  6-phospho-D-glucono-1,5-lactone + H2O = 6-phospho-D-gluconate + H(+) [RHEA:12556]

Not placed at a step:
Other members. Genes: gnd (HLH28_07740, A0A7W4PKJ9)
